Organism: Triticum aestivum
Source: MapMan bin assignment (PLAZA 5.0)

Genes assigned to this bin (3):
- LOC123053415 (conserved oligomeric Golgi complex subunit 5)
- LOC123130494 (conserved oligomeric Golgi complex subunit 5)
- LOC123181835 (conserved oligomeric Golgi complex subunit 5)

MapMan bin: Vesicle trafficking > Golgi-ER retrograde trafficking > vesicle tethering > COG tethering complex > component COG5
Identifier: 22.2.3.1.5
Parent bin: Vesicle trafficking > Golgi-ER retrograde trafficking > vesicle tethering > COG tethering complex
